One subsystem of 2699836.3 (emmamglass/ProbioticsAndWomensHealth), a genome-scale metabolic model of Staphylococcus roterodami: 4 reactions and 5 genes.
The model file names no subsystems; reactions are grouped by the subsystem or pathway that their identifiers have in BiGG, VMH, KEGG or MetaCyc, so a group may be only a fragment of its pathway.
The model names genes by KEGG entries, such as sauc:CA347_621. These are probably homologs, not this organism's own genes.

1. 2-phenyl-1,3-propanediol monocarbamate:NAD+ oxidoreductase, EC 1.1.1.1
   2-Phenyl-1,3-propanediol monocarbamate + NAD ⇌ 3-Carbamoyl-2-phenylpropionaldehyde + NADH + H+  (cytosol)
   Genes: sauc:CA347_621 or reh:H16_B1699 or efa:EF0111

2. 4-hydroxy-5-phenyltetrahydro-1,3-oxazin-2-one:NAD+ oxidoreductase, EC 1.1.1.1
   4-Hydroxy-5-phenyltetrahydro-1,3-oxazin-2-one + NAD → 5-Phenyl-1,3-oxazinane-2,4-dione + NADH + H+  (cytosol)
   Genes: sauc:CA347_621 or reh:H16_B1699 or efa:EF0111

3. alcophosphamide:NAD+ oxidoreductase, EC 1.1.1.1
   Aldophosphamide + NADH + H+ ⇌ Alcophosphamide + NAD  (cytosol)
   Genes: sauc:CA347_621 or reh:H16_B1699 or efa:EF0111

4. 4-Glutathionyl Cyclophosphamide Hydrolase, EC 2.5.1.18
   GSH + Aldophosphamide ⇌ 4-Glutathionyl cyclophosphamide + H2O  (cytosol)
   Genes: abs:AZOBR_p1130155 or sar:SAR0971

Genes: sauc:CA347_621, reh:H16_B1699, efa:EF0111, abs:AZOBR_p1130155, sar:SAR0971

Subsystem: Drug metabolism - cytochrome P450